One subsystem of Gut microbiome atlas model msp_1482, a genome-scale metabolic model of unclassified Bacteroides (metagenomic species pangenome msp_1482): 13 reactions.
The model file names no subsystems; reactions are grouped by the subsystem or pathway that their identifiers have in BiGG, VMH, KEGG or MetaCyc, so a group may be only a fragment of its pathway.

- L-Arginine + H+ => CO2 + Agmatine in the cytosol. L-Arginine carboxy-lyase (EC 4.1.1.19), no gene assigned.
- H2O + Agmatine => NH3 + N-Carbamoylputrescine in the cytosol. Agmatine iminohydrolase (EC 3.5.3.12), no gene assigned.
- H2O + 2 H+ + N-Carbamoylputrescine => CO2 + NH3 + Putrescine in the cytosol. N-Carbamoylputrescine amidohydrolase (EC 3.5.1.53), no gene assigned.
- NAD + L-Proline <=> NADH + H+ + 1-Pyrroline-5-carboxylate in the cytosol. L-Proline:NAD+ 5-oxidoreductase (EC 1.5.1.2), no gene assigned.
- NADP + L-Proline <=> NADPH + H+ + 1-Pyrroline-5-carboxylate in the cytosol. L-Proline:NADP+ 5-oxidoreductase (EC 1.5.1.2), no gene assigned.
- H2O + Homocarnosine <=> L-Histidine + GABA in the cytosol. alpha-Aminobutyryl histidine hydrolase (EC 3.4.13.3), no gene assigned.
- 2-Oxoglutarate + N-Acetylornithine <=> L-Glutamate + 2-Acetamido-5-oxopentanoate in the cytosol. N2-Acetyl-L-ornithine:2-oxoglutarate aminotransferase (EC 2.6.1.11), no gene assigned.
- ATP + L-Glutamate + H+ <=> ADP + L-Glutamyl 5-phosphate in the cytosol. ATP:L-glutamate 5-phosphotransferase (EC 2.7.2.11), no gene assigned.
- NADP + Phosphate + L-Glutamate5-semialdehyde <=> NADPH + L-Glutamyl 5-phosphate in the cytosol. L-Glutamate-5-semialdehyde:NADP+ 5-oxidoreductase (phosphorylationg) (EC 1.2.1.41), no gene assigned.
- NADP + Phosphate + 2-Acetamido-5-oxopentanoate <=> NADPH + n-acetylglutamyl-phosphate in the cytosol. N-Acetyl-L-glutamate-5-semialdehyde:NADP+ 5-oxidoreductase (EC 1.2.1.38), no gene assigned.
- NAD + trans-4-Hydroxy-L-proline <=> NADH + H+ + 3-Hydroxy-L-1-pyrroline-5-carboxylate in the cytosol. trans-4-Hydroxy-L-proline:NAD+ 5-oxidoreductase (EC 1.5.1.2, 1.5.1.12), no gene assigned.
- NADP + trans-4-Hydroxy-L-proline <=> NADPH + H+ + 3-Hydroxy-L-1-pyrroline-5-carboxylate in the cytosol. trans-4-Hydroxy-L-proline:NADP+ 5-oxidoreductase (EC 1.5.1.2, 1.5.1.12), no gene assigned.
- Carbamoylphosphate + N2-Succinyl-L-ornithine <=> Phosphate + N-Succinyl-L-citrulline in the cytosol. carbamoyl-phosphate:N2-succinyl-L-ornithine carbamoyltransferase (EC 2.1.3.11), no gene assigned.

Subsystem: Arginine and proline metabolism